One subsystem of EMBL GEMs Frankia symbiont of Datisca glomerata 4085684, a genome-scale metabolic model of Frankia symbiont of Datisca glomerata 4085684: 11 reactions and 10 genes.
The model file names no subsystems; reactions are grouped by the subsystem or pathway that their identifiers have in BiGG, VMH, KEGG or MetaCyc, so a group may be only a fragment of its pathway.

- CoA + H2O → 2 H+ + Pantetheine 4'-phosphate + Adenosine 3',5'-bisphosphate in the cytosol. Acyl Carrier Protein Synthase (EC 3.6.1.-), encoded by WP_013875431.1.
- Chorismate + H+ + IMP + Phosphoenolpyruvate → CO2 + 2 Phosphate + Pyruvate + Futalosine in the cytosol. Futalosine synthase, encoded by WP_043607177.1.
- H2O + Futalosine → Hypoxanthine + De-hypoxanthine futalosine in the cytosol. Futalosine hydrolase (EC 3.2.2.26), encoded by WP_013871727.1.
- 2 S-Adenosyl-L-methionine + 2 Flavodoxin reduced + De-hypoxanthine futalosine → 2 5'-Deoxyadenosine + 2 Flavodoxin semi oxidized + 2 L-Methionine + Cyclic de-hypoxanthine futalosine in the cytosol. Dehypoxanthinylfutalosine cyclase, encoded by WP_013875162.1 or WP_043607184.1.
- Cyclic de-hypoxanthine futalosine → 1,4-Dihydroxy-2-naphthoate + D-Glyceraldehyde in the cytosol. 1,4-dihydroxy-6-naphthoate synthase, encoded by WP_085948574.1.
- 4-Amino-5-hydroxymethyl-2-methylpyrimidine + CTP → 4-Amino-2-methyl-5-phosphomethylpyrimidine + CDP + H+ in the cytosol. Hydroxymethylpyrimidine kinase (CTP), encoded by WP_013874854.1.
- 4-Amino-5-hydroxymethyl-2-methylpyrimidine + UTP → 4-Amino-2-methyl-5-phosphomethylpyrimidine + H+ + UDP in the cytosol. Hydroxymethylpyrimidine kinase (UTP), encoded by WP_013874854.1.
- 4-Amino-5-hydroxymethyl-2-methylpyrimidine + GTP → 4-Amino-2-methyl-5-phosphomethylpyrimidine + GDP + H+ in the cytosol. Hydroxymethylpyrimidine kinase (GTP), encoded by WP_013874854.1.
- 2-C-methyl-D-erythritol 2,4-cyclodiphosphate + H+ + Ferredoxin (reduced form 4:2) → 1-hydroxy-2-methyl-2-(E)-butenyl 4-diphosphate + H2O + Ferredoxin (oxidized form 4:2) in the cytosol. 2C-methyl-D-erythritol 2,4 cyclodiphosphate dehydratase, encoded by WP_013874813.1.
- FADH2 + H+ + 5,10-Methylenetetrahydrofolate → 5-Methyltetrahydrofolate + FAD in the cytosol. 5,10-methylenetetrahydrofolate reductase (FADH2) (EC 1.7.99.5), encoded by WP_013873573.1.
- D-4'-Phosphopantothenate + CTP + L-Cysteine → N-((R)-4-Phosphopantothenoyl)-L-cysteine + CDP + H+ + Phosphate in the cytosol. Phosphopantothenate-cysteine ligase (EC 6.3.2.5), encoded by WP_013874506.1.

Subsystem: Vitamins and Cofactor Biosynthesis